# Mycolic acid biosynthesis - Kribbella soli
KEGG pathway ksl00074
Organism: Kribbella soli (Prokaryotes > Bacteria > Actinomycetota > Kribbella)
Derived from the reference map by orthology, which does not show that the pathway is active here.
Class: Metabolism > Lipid metabolism

[Reactions]
- Acetyl-CoA => Malonyl-CoA. ATP + Acetyl-CoA + HCO3- <=> ADP + Orthophosphate + Malonyl-CoA (R00742, EC 6.4.1.2). Catalysed by acetyl-CoA/propionyl-CoA/long-chain acyl-CoA carboxylase, biotin carboxylase, biotin carboxyl carrier protein: OG809_18675; acetyl-CoA/propionyl-CoA carboxylase carboxyl transferase subunit: OG809_25600.
- Malonyl-CoA + Acyl-carrier protein => Malonyl-[acyl-carrier protein]. Malonyl-CoA + Acyl-carrier protein <=> CoA + Malonyl-[acyl-carrier protein] (R01626, EC 2.3.1.39). Catalysed by [acyl-carrier-protein] S-malonyltransferase: OG809_25620.
- Long-chain trans-2-enoyl-[acyl-carrier protein] => Long-chain acyl-[acyl-carrier protein]. Long-chain acyl-[acyl-carrier protein] + NAD+ <=> Long-chain trans-2-enoyl-[acyl-carrier protein] + NADH + H+ (R13261, EC 1.3.1.118). Catalysed by meromycolic acid enoyl-[acyl-carrier protein] reductase: fabI (OG809_29440).
- Very-long-chain trans-2-enoyl-[acyl-carrier protein] => Very-long-chain acyl-[acyl-carrier protein]. Very-long-chain acyl-[acyl-carrier protein] + NAD+ <=> Very-long-chain trans-2-enoyl-[acyl-carrier protein] + NADH + H+ (R13265, EC 1.3.1.118). Catalysed by meromycolic acid enoyl-[acyl-carrier protein] reductase: fabI.
- Ultra-long-chain mono-unsaturated trans-2-enoyl-[acyl-carrier protein] => Ultra-long-chain mono-unsaturated acyl-[acyl-carrier protein]. Ultra-long-chain mono-unsaturated acyl-[acyl-carrier protein] + NAD+ <=> Ultra-long-chain mono-unsaturated trans-2-enoyl-[acyl-carrier protein] + NADH + H+ (R13269, EC 1.3.1.118). Catalysed by meromycolic acid enoyl-[acyl-carrier protein] reductase: fabI.
- Ultra-long-chain di-unsaturated trans-2-enoyl-[acyl-carrier protein] => Ultra-long-chain di-unsaturated acyl-[acyl-carrier protein]. Ultra-long-chain di-unsaturated acyl-[acyl-carrier protein] + NAD+ <=> Ultra-long-chain di-unsaturated trans-2-enoyl-[acyl-carrier protein] + NADH + H+ (R13273, EC 1.3.1.118). Catalysed by meromycolic acid enoyl-[acyl-carrier protein] reductase: fabI.
- Very-long-chain acyl-CoA => Very-long-chain alpha-carboxyacyl-CoA. ATP + Very-long-chain acyl-CoA + HCO3- <=> ADP + Orthophosphate + Very-long-chain alpha-carboxyacyl-CoA (R13256, EC 6.4.1.-). Catalysed by acetyl-CoA/propionyl-CoA/long-chain acyl-CoA carboxylase, biotin carboxylase, biotin carboxyl carrier protein: OG809_18675; propionyl-CoA/long-chain acyl-CoA carboxylase carboxyl transferase subunit: OG809_18900; acyl-CoA carboxylase epsilon subunit: OG809_18895.
- Apo-[acyl-carrier protein] => Acyl-carrier protein. CoA + Apo-[acyl-carrier protein] <=> Adenosine 3',5'-bisphosphate + Acyl-carrier protein (R01625, EC 2.7.8.7). Catalysed by holo-[acyl-carrier protein] synthase: OG809_05835.
